# Iqgap1
Organism: Mus musculus (translated from human by orthology)
Modification: phosphorylation
Evidence: text mining, prediction, high-throughput screens or automatic expansion of pathway diagrams; not curated as such by hand; the effect may be indirect
Protein name: Ras GTPase-activating-like protein IQGAP1

Proteins and sites reported downstream:
1. Map2k1: Ser218 [NCI-PID; PMID 14970219, 16135787, 17563371, 18567582, 7731720]; Ser222 [NCI-PID; PMID 14970219, 16135787, 17563371, 18567582, 7731720]
2. Mapk1: Thr183 [NCI-PID; PMID 11319218, 1330321, 16135787, 17563371, 7992057, 8226933, 8248196]; Tyr185 [NCI-PID; PMID 11319218, 1330321, 16135787, 17563371, 7992057, 8226933, 8248196]
3. Mapk3: Thr203 [NCI-PID; PMID 11319218, 1330321, 16135787, 17563371, 7992057, 8226933, 8248196]; Tyr205 [NCI-PID; PMID 11319218, 1330321, 16135787, 17563371, 7992057, 8226933, 8248196]
4. Wasl: Tyr253 [REACH; PMID 28377051]